# Lipoic acid metabolism - Capsella rubella (pink shepherd's-purse)
KEGG pathway crb00785
Organism: Capsella rubella (pink shepherd's-purse) (Eukaryotes > Plants > Eudicots > Mustard family)
The steps and any description are KEGG's general ones. This genome's genes are matched to them by orthology.
Class: Metabolism > Metabolism of cofactors and vitamins

Pyruvate oxidation, pyruvate => acetyl-CoA (module M00307, complete in this genome):
1) Pyruvate + Thiamin diphosphate => 2-(alpha-Hydroxyethyl)thiamine diphosphate. Pyruvate + Thiamin diphosphate <=> 2-(alpha-Hydroxyethyl)thiamine diphosphate + CO2 (R00014, EC 1.2.4.1). Catalysed by pyruvate dehydrogenase E1 component subunit alpha: 17895201, 17896947, 17898862; pyruvate dehydrogenase E1 component subunit beta: 17875054, 17889257, 17897316.
2) 2-(alpha-Hydroxyethyl)thiamine diphosphate + Enzyme N6-(lipoyl)lysine <=> [Dihydrolipoyllysine-residue acetyltransferase] S-acetyldihydrolipoyllysine + Thiamin diphosphate (R03270, EC 1.2.4.1). Catalysed by pyruvate dehydrogenase E1 component subunit alpha: 17895201, 17896947, 17898862; pyruvate dehydrogenase E1 component subunit beta: 17875054, 17889257, 17897316.
3) [Dihydrolipoyllysine-residue acetyltransferase] S-acetyldihydrolipoyllysine => Acetyl-CoA + Enzyme N6-(dihydrolipoyl)lysine. Acetyl-CoA + Enzyme N6-(dihydrolipoyl)lysine <=> CoA + [Dihydrolipoyllysine-residue acetyltransferase] S-acetyldihydrolipoyllysine (R02569, EC 2.3.1.12). Catalysed by pyruvate dehydrogenase E2 component (dihydrolipoyllysine-residue acetyltransferase): 17885786, 17886636, 17893450, 17897677, 17899372.
Alternative to steps 1-3: Pyruvate => Acetyl-CoA. Pyruvate + CoA + NAD+ <=> Acetyl-CoA + CO2 + NADH + H+ (R00209, EC 1.2.1.104). Catalysed by pyruvate dehydrogenase E1 component subunit alpha: 17895201, 17896947, 17898862; pyruvate dehydrogenase E1 component subunit beta: 17875054, 17889257, 17897316; dihydrolipoyl dehydrogenase: 17880512, 17890612, 17893862, 17899685; pyruvate dehydrogenase E2 component (dihydrolipoyllysine-residue acetyltransferase): 17885786, 17886636, 17893450, 17897677, 17899372.
4) Enzyme N6-(dihydrolipoyl)lysine <=> Enzyme N6-(lipoyl)lysine. Enzyme N6-(dihydrolipoyl)lysine + NAD+ <=> Enzyme N6-(lipoyl)lysine + NADH + H+ (R07618, EC 1.8.1.4). Catalysed by dihydrolipoyl dehydrogenase: 17880512, 17890612, 17893862, 17899685.

Lipoic acid biosynthesis, plants and bacteria, octanoyl-ACP => dihydrolipoyl-E2/H (module M00881, complete in this genome):
1) Octanoyl-[acp] => [Lipoyl-carrier protein E2]-N6-octanoyl-L-lysine. Octanoyl-[acp] + Lipoyl-carrier protein E2 <=> [Lipoyl-carrier protein E2]-N6-octanoyl-L-lysine + Acyl-carrier protein (R12427, EC 2.3.1.181). Catalysed by lipoyl(octanoyl) transferase: 17880690, 17900513.
2) [Lipoyl-carrier protein E2]-N6-octanoyl-L-lysine => Enzyme N6-(dihydrolipoyl)lysine. [Lipoyl-carrier protein E2]-N6-octanoyl-L-lysine + [Fe-S] cluster scaffold protein carrying a [4Fe-4S]2+ cluster + 2 S-Adenosyl-L-methionine + 2 Reduced [2Fe-2S] ferredoxin + 8 H+ <=> Enzyme N6-(dihydrolipoyl)lysine + [Fe-S] cluster scaffold protein + 2 Hydrogen sulfide + 4 Fe2+ + 2 L-Methionine + 2 5'-Deoxyadenosine + 2 Oxidized [2Fe-2S] ferredoxin (R12423, EC 2.8.1.8). Catalysed by lipoyl synthase: 17882432, 17893176.
3) From the substrate of step 1: Octanoyl-[acp] => [Glycine cleavage system H]-N6-octanoyl-L-lysine. Octanoyl-[acp] + Glycine cleavage system H <=> [Glycine cleavage system H]-N6-octanoyl-L-lysine + Acyl-carrier protein (R12428, EC 2.3.1.181). Catalysed by lipoyl(octanoyl) transferase: 17880690, 17900513; lipoyl(octanoyl) transferase 2: 17897403.
4) [Glycine cleavage system H]-N6-octanoyl-L-lysine => Dihydrolipoylprotein. [Glycine cleavage system H]-N6-octanoyl-L-lysine + [Fe-S] cluster scaffold protein carrying a [4Fe-4S]2+ cluster + 2 S-Adenosyl-L-methionine + 2 Reduced [2Fe-2S] ferredoxin + 8 H+ <=> Dihydrolipoylprotein + [Fe-S] cluster scaffold protein + 2 Hydrogen sulfide + 4 Fe2+ + 2 L-Methionine + 2 5'-Deoxyadenosine + 2 Oxidized [2Fe-2S] ferredoxin (R12424, EC 2.8.1.8). Catalysed by lipoyl synthase: 17882432, 17893176.

Glycine cleavage system (module M00621, complete in this genome):
1) Glycine + Lipoylprotein <=> [Protein]-S8-aminomethyldihydrolipoyllysine + CO2 (R03425, EC 1.4.4.2). Catalysed by glycine cleavage system P protein (glycine dehydrogenase): 17877678, 17887963.
2) [Protein]-S8-aminomethyldihydrolipoyllysine + Tetrahydrofolate <=> Dihydrolipoylprotein + 5,10-Methylenetetrahydrofolate + Ammonia (R04125, EC 2.1.2.10). Catalysed by glycine cleavage system T protein (aminomethyltransferase): 17898209.
3) Dihydrolipoylprotein <=> Lipoylprotein. Dihydrolipoylprotein + NAD+ <=> Lipoylprotein + NADH + H+ (R03815, EC 1.8.1.4). Catalysed by dihydrolipoyl dehydrogenase: 17880512, 17890612, 17893862, 17899685.
4) From the substrate of step 2: Glycine + Tetrahydrofolate => Ammonia + 5,10-Methylenetetrahydrofolate. Glycine + Tetrahydrofolate + NAD+ <=> 5,10-Methylenetetrahydrofolate + Ammonia + CO2 + NADH + H+ (R01221, EC 1.4.1.27). Catalysed by glycine cleavage system P protein (glycine dehydrogenase): 17877678, 17887963; dihydrolipoyl dehydrogenase: 17880512, 17890612, 17893862, 17899685; glycine cleavage system T protein (aminomethyltransferase): 17898209; glycine cleavage system H protein: 17883152, 17888794, 17889353, 17900410.

Further reactions:
Links Enzyme N6-(dihydrolipoyl)lysine + 2-Methylpropanoyl-CoA and [Dihydrolipoyllysine-residue (2-methylpropanoyl)transferase] S-(2-methylpropanoyl)dihydrolipoyllysine. 2-Methylpropanoyl-CoA + Enzyme N6-(dihydrolipoyl)lysine <=> CoA + [Dihydrolipoyllysine-residue (2-methylpropanoyl)transferase] S-(2-methylpropanoyl)dihydrolipoyllysine (R02662, EC 2.3.1.168). Catalysed by 2-oxoisovalerate dehydrogenase E2 component (dihydrolipoyl transacylase): 17891998.
Links Enzyme N6-(dihydrolipoyl)lysine + (S)-2-Methylbutanoyl-CoA and [Dihydrolipoyllysine-residue (2-methylpropanoyl)transferase] S-(2-methylbutanoyl)dihydrolipoyllysine. (S)-2-Methylbutanoyl-CoA + Enzyme N6-(dihydrolipoyl)lysine <=> CoA + [Dihydrolipoyllysine-residue (2-methylpropanoyl)transferase] S-(2-methylbutanoyl)dihydrolipoyllysine (R03174, EC 2.3.1.168). Catalysed by 2-oxoisovalerate dehydrogenase E2 component (dihydrolipoyl transacylase): 17891998.
Links Enzyme N6-(dihydrolipoyl)lysine + 3-Methylbutanoyl-CoA and [Dihydrolipoyllysine-residue (2-methylpropanoyl)transferase] S-(3-methylbutanoyl)dihydrolipoyllysine. 3-Methylbutanoyl-CoA + Enzyme N6-(dihydrolipoyl)lysine <=> CoA + [Dihydrolipoyllysine-residue (2-methylpropanoyl)transferase] S-(3-methylbutanoyl)dihydrolipoyllysine (R04097, EC 2.3.1.168). Catalysed by 2-oxoisovalerate dehydrogenase E2 component (dihydrolipoyl transacylase): 17891998.
2-Oxoglutarate + Thiamin diphosphate => 3-Carboxy-1-hydroxypropyl-ThPP. 2-Oxoglutarate + Thiamin diphosphate <=> 3-Carboxy-1-hydroxypropyl-ThPP + CO2 (R00621, EC 1.2.4.2). Catalysed by 2-oxoglutarate dehydrogenase E1 component: 17875115, 17885106.
3-Carboxy-1-hydroxypropyl-ThPP + Enzyme N6-(lipoyl)lysine <=> [Dihydrolipoyllysine-residue succinyltransferase] S-succinyldihydrolipoyllysine + Thiamin diphosphate (R03316, EC 1.2.4.2). Catalysed by 2-oxoglutarate dehydrogenase E1 component: 17875115, 17885106.
Links Thiamin diphosphate + 3-Methyl-2-oxobutanoic acid and 2-Methyl-1-hydroxypropyl-ThPP. 3-Methyl-2-oxobutanoic acid + Thiamin diphosphate <=> 2-Methyl-1-hydroxypropyl-ThPP + CO2 (R07599, EC 1.2.4.4). Catalysed by 2-oxoisovalerate dehydrogenase E1 component subunit alpha: 17883697, 17896714; 2-oxoisovalerate dehydrogenase E1 component subunit beta: 17899006.
Links 2-Methyl-1-hydroxypropyl-ThPP + Enzyme N6-(lipoyl)lysine and Thiamin diphosphate + [Dihydrolipoyllysine-residue (2-methylpropanoyl)transferase] S-(2-methylpropanoyl)dihydrolipoyllysine. 2-Methyl-1-hydroxypropyl-ThPP + Enzyme N6-(lipoyl)lysine <=> [Dihydrolipoyllysine-residue (2-methylpropanoyl)transferase] S-(2-methylpropanoyl)dihydrolipoyllysine + Thiamin diphosphate (R07600, EC 1.2.4.4). Catalysed by 2-oxoisovalerate dehydrogenase E1 component subunit alpha: 17883697, 17896714; 2-oxoisovalerate dehydrogenase E1 component subunit beta: 17899006.
Links Thiamin diphosphate + 4-Methyl-2-oxopentanoate and 3-Methyl-1-hydroxybutyl-ThPP. 4-Methyl-2-oxopentanoate + Thiamin diphosphate <=> 3-Methyl-1-hydroxybutyl-ThPP + CO2 (R07601, EC 1.2.4.4). Catalysed by 2-oxoisovalerate dehydrogenase E1 component subunit alpha: 17883697, 17896714; 2-oxoisovalerate dehydrogenase E1 component subunit beta: 17899006.
Links 3-Methyl-1-hydroxybutyl-ThPP + Enzyme N6-(lipoyl)lysine and Thiamin diphosphate + [Dihydrolipoyllysine-residue (2-methylpropanoyl)transferase] S-(3-methylbutanoyl)dihydrolipoyllysine. 3-Methyl-1-hydroxybutyl-ThPP + Enzyme N6-(lipoyl)lysine <=> [Dihydrolipoyllysine-residue (2-methylpropanoyl)transferase] S-(3-methylbutanoyl)dihydrolipoyllysine + Thiamin diphosphate (R07602, EC 1.2.4.4). Catalysed by 2-oxoisovalerate dehydrogenase E1 component subunit alpha: 17883697, 17896714; 2-oxoisovalerate dehydrogenase E1 component subunit beta: 17899006.
Links Thiamin diphosphate + (S)-3-Methyl-2-oxopentanoic acid and 2-Methyl-1-hydroxybutyl-ThPP. (S)-3-Methyl-2-oxopentanoic acid + Thiamin diphosphate <=> 2-Methyl-1-hydroxybutyl-ThPP + CO2 (R07603, EC 1.2.4.4). Catalysed by 2-oxoisovalerate dehydrogenase E1 component subunit alpha: 17883697, 17896714; 2-oxoisovalerate dehydrogenase E1 component subunit beta: 17899006.
Links 2-Methyl-1-hydroxybutyl-ThPP + Enzyme N6-(lipoyl)lysine and Thiamin diphosphate + [Dihydrolipoyllysine-residue (2-methylpropanoyl)transferase] S-(2-methylbutanoyl)dihydrolipoyllysine. 2-Methyl-1-hydroxybutyl-ThPP + Enzyme N6-(lipoyl)lysine <=> [Dihydrolipoyllysine-residue (2-methylpropanoyl)transferase] S-(2-methylbutanoyl)dihydrolipoyllysine + Thiamin diphosphate (R07604, EC 1.2.4.4). Catalysed by 2-oxoisovalerate dehydrogenase E1 component subunit alpha: 17883697, 17896714; 2-oxoisovalerate dehydrogenase E1 component subunit beta: 17899006.
[Dihydrolipoyllysine-residue succinyltransferase] S-glutaryldihydrolipoyllysine => Enzyme N6-(dihydrolipoyl)lysine + Glutaryl-CoA. Glutaryl-CoA + Enzyme N6-(dihydrolipoyl)lysine <=> CoA + [Dihydrolipoyllysine-residue succinyltransferase] S-glutaryldihydrolipoyllysine (R02571, EC 2.3.1.61). Catalysed by 2-oxoglutarate dehydrogenase E2 component (dihydrolipoamide succinyltransferase): 17875617, 17879247.
[Dihydrolipoyllysine-residue succinyltransferase] S-succinyldihydrolipoyllysine => Succinyl-CoA + Enzyme N6-(dihydrolipoyl)lysine. Succinyl-CoA + Enzyme N6-(dihydrolipoyl)lysine <=> CoA + [Dihydrolipoyllysine-residue succinyltransferase] S-succinyldihydrolipoyllysine (R02570, EC 2.3.1.61). Catalysed by 2-oxoglutarate dehydrogenase E2 component (dihydrolipoamide succinyltransferase): 17875617, 17879247.

Modules complete in this genome:
Glycine cleavage system (M00621)
Pyruvate oxidation, pyruvate => acetyl-CoA (M00307)
Lipoic acid biosynthesis, plants and bacteria, octanoyl-ACP => dihydrolipoyl-E2/H (M00881)
Lipoic acid biosynthesis, eukaryotes, octanoyl-ACP => dihydrolipoyl-H (M00882)
